HMGB2
Organism: Homo sapiens

Predicted complexes listed under this subunit:
- HMGB2, MECOM, TWIST2, ZBTB20 [hu.MAP3]